Organism: Pelotomaculum thermopropionicum SI. Proteins placed by automatic annotation (unreviewed entries).

Sub-pathway: AMP from IMP
Step 2 of 2: adenylosuccinate lyase (EC 4.3.2.2). Genes: PurB (PTH_2547, A5CZ53)
  N(6)-(1,2-dicarboxyethyl)-AMP = fumarate + AMP [RHEA:16853]
  (2S)-2-[5-amino-1-(5-phospho-beta-D-ribosyl)imidazole-4-carboxamido]succinate = 5-amino-1-(5-phospho-beta-D-ribosyl)imidazole-4-carboxamide + fumarate [RHEA:23920]

Pathway: AMP biosynthesis via de novo pathway (purine metabolism) in Pelotomaculum thermopropionicum SI.
